(S)-allantoin degradation in Physcomitrium patens

Class: Nitrogen metabolism. Proteins placed by automatic annotation (unreviewed entries).

Sub-pathway: allantoate from (S)-allantoin
Step 1 of 1: allantoinase (EC 3.5.2.5). Genes: LOC112291876 (A9RYM8), LOC112294576 (A9SQV7), LOC112292847 (A0A2K1L0K1)
  (S)-allantoin + H2O = allantoate + H(+) [RHEA:17029]

Not placed at a step:
Other members. Genes: LOC112292847 (A0A7I4D5Y4)
